AGORA2 Lachnospiraceae nov ERR1022481: Nucleotide interconversion
Organism: Lachnospiraceae nov ERR1022481
40 reactions and 27 genes.
Reactions are grouped by the subsystem they have in other AGORA2 strains.

reaction | equation | compartment | EC | gene rule | PMID
23PDE2: 2,3-Cyclic UMP 3-nucleotidohydrolase | 2,3-cyclic UMP(1-) + H2O => 3-UMP(2-) + H+ | cytoplasm | 3.1.4.16 | ERR1022481.contigs.RAST.CDS.471 | -
23PDE4: 2,3-Cyclic CMP 3-nucleotidohydrolase | 2,3-Cyclic CMP + H2O => 3-cmp + H+ | cytoplasm | 3.1.4.16 | ERR1022481.contigs.RAST.CDS.471 | -
23PDE7: 2,3-Cyclic AMP 3-nucleotidohydrolase | 2,3-Cyclic AMP + H2O => 3-AMP(2-) + H+ | cytoplasm | 3.1.4.16 | ERR1022481.contigs.RAST.CDS.471 | -
23PDE9: 2,3-Cyclic GMP 3-nucleotidohydrolase | 2,3-Cyclic GMP + H2O => 3-GMP + H+ | cytoplasm | 3.1.4.16 | ERR1022481.contigs.RAST.CDS.471 | -
ADK1: Adenylate Kinase | AMP + ATP <=> 2 ADP | cytoplasm | 2.7.4.3 | ERR1022481.contigs.RAST.CDS.757 | -
ADK2: adenylate kinase (Inorganic triphosphate) | AMP + triphosphate(5-) <=> ADP + Diphosphate | cytoplasm | 2.7.4.3 | ERR1022481.contigs.RAST.CDS.757 | -
ADPRDP: ADPribose Diphosphatase | ADPribose + H2O => AMP + 2 H+ + alpha-D-Ribose 5-phosphate | cytoplasm | 3.6.1.13 | ERR1022481.contigs.RAST.CDS.650 or ERR1022481.contigs.RAST.CDS.2932 or ERR1022481.contigs.RAST.CDS.818 | -
ADSS: Adenylosuccinate Synthase | L-aspartate + GTP + IMP => N6-(1,2-Dicarboxyethyl)-AMP + GDP + 2 H+ + phosphate | cytoplasm | 6.3.4.4 | ERR1022481.contigs.RAST.CDS.1034 | -
BPNT: 3, 5-Bisphosphate Nucleotidase | H2O + adenosine 3,5-bismonophosphate(4-) => AMP + phosphate | cytoplasm | 3.1.3.7, 3.1.3.97 | - | -
CYTDK1: ATPcytidine 5-Phosphotransferase | ATP + Cytidine => ADP + CMP + H+ | cytoplasm | 2.7.1.213, 2.7.1.48 | ERR1022481.contigs.RAST.CDS.2464 or ERR1022481.contigs.RAST.CDS.1150 | -
CYTDK2: cytidine kinase (GTP) | Cytidine + GTP => CMP + GDP + H+ | cytoplasm | 2.7.1.213, 2.7.1.48 | ERR1022481.contigs.RAST.CDS.2464 or ERR1022481.contigs.RAST.CDS.1150 | -
CYTDK3: ITPcytidine 5-phosphotransferase | Cytidine + ITP(3-) => CMP + H+ + IDP(3-) | cytoplasm | 2.7.4.14 | ERR1022481.contigs.RAST.CDS.2991 or ERR1022481.contigs.RAST.CDS.2799 or ERR1022481.contigs.RAST.CDS.3211 or ERR1022481.contigs.RAST.CDS.1777 or ERR1022481.contigs.RAST.CDS.2837 | -
CYTK1: Cytidylate Kinase (CMP) | ATP + CMP <=> ADP + CDP | cytoplasm | 2.7.4.14, 2.7.4.25 | ERR1022481.contigs.RAST.CDS.2837 or ERR1022481.contigs.RAST.CDS.2991 or ERR1022481.contigs.RAST.CDS.3211 or ERR1022481.contigs.RAST.CDS.2799 or ERR1022481.contigs.RAST.CDS.1777 | -
NDPK3: Nucleoside-Diphosphate Kinase (ATP:CDP) | ATP + CDP <=> ADP + CTP | cytoplasm | 2.7.4.6 | - | -
RNTR3: ribonucleoside-triphosphate reductase (CTP) | CTP + Reduced thioredoxin => dCTP + H2O + Oxidized thioredoxin | cytoplasm | 1.17.4.2 | ERR1022481.contigs.RAST.CDS.232 | -
CYTK2: Cytidylate Kinase (dCMP) | ATP + dCMP <=> ADP + dCDP | cytoplasm | 2.7.4.13, 2.7.4.14, 2.7.4.25 | ERR1022481.contigs.RAST.CDS.2837 or ERR1022481.contigs.RAST.CDS.1777 or ERR1022481.contigs.RAST.CDS.3211 or ERR1022481.contigs.RAST.CDS.2799 or ERR1022481.contigs.RAST.CDS.2991 | -
DADA: Deoxyadenosine Deaminase | 2-deoxyadenosine + H2O + H+ => Deoxyinosine + Ammonium | cytoplasm | 3.5.4.4 | ERR1022481.contigs.RAST.CDS.423 | -
DGK1: Deoxyguanylate Kinase (dGMP:ATP) | ATP + dGMP <=> ADP + dGDP | cytoplasm | 2.7.4.12, 2.7.4.13, 2.7.4.8 | ERR1022481.contigs.RAST.CDS.1020 or ERR1022481.contigs.RAST.CDS.3250 | -
DURIK1: Deoxyuridine Kinase (ATP:Deoxyuridine) | ATP + Deoxyuridine => ADP + dUMP + H+ | cytoplasm | 2.7.1.145, 2.7.1.21 | ERR1022481.contigs.RAST.CDS.2915 | -
DURIPP: Deoxyuridine Phosphorylase | Deoxyuridine + phosphate <=> 2-Deoxy-D-ribose 1-phosphate + uracil | cytoplasm | 2.4.2.1, 2.4.2.2, 2.4.2.3, 2.4.2.4 | ERR1022481.contigs.RAST.CDS.358 | -
IMPD: IMP Dehydrogenase | H2O + IMP + NAD+ => H+ + NADH + Xanthosine 5-phosphate | cytoplasm | 1.1.1.205 | ERR1022481.contigs.RAST.CDS.1453 or ERR1022481.contigs.RAST.CDS.1239 | -
GMPS2: GMP Synthase | ATP + L-glutamine + H2O + Xanthosine 5-phosphate => AMP + L-glutamate + GMP + 2 H+ + Diphosphate | cytoplasm | 6.3.5.2 | ERR1022481.contigs.RAST.CDS.1466 or ERR1022481.contigs.RAST.CDS.1463 | -
GK1: Guanylate Kinase (GMP:ATP) | ATP + GMP <=> ADP + GDP | cytoplasm | 2.7.4.8 | ERR1022481.contigs.RAST.CDS.3250 or ERR1022481.contigs.RAST.CDS.1020 | -
GK2: guanylate kinase (GMPdATP) | dATP + GMP <=> dADP + GDP | cytoplasm | 2.7.4.8 | ERR1022481.contigs.RAST.CDS.1020 or ERR1022481.contigs.RAST.CDS.3250 | -
r0345: ATP:AMP Phosphotransferase Ec:2.7.4.11 | ATP + dAMP(2-) <=> ADP + dADP | cytoplasm | 2.7.4.11 | ERR1022481.contigs.RAST.CDS.757 | -
NDPK1: Nucleoside-Diphosphate Kinase (ATP:GDP) | ATP + GDP <=> ADP + GTP | cytoplasm | 2.7.4.6 | - | -
NDPK2: Nucleoside-Diphosphate Kinase (ATP:UDP) | ATP + UDP <=> ADP + UTP | cytoplasm | 2.7.4.6 | - | -
CTPS1: CTP Synthase (NH3) | ATP + Ammonium + UTP => ADP + CTP + 2 H+ + phosphate | cytoplasm | 6.3.4.2 | ERR1022481.contigs.RAST.CDS.2681 | -
CYTDK4: UTPcytidine 5-phosphotransferase | Cytidine + UTP => CMP + H+ + UDP | cytoplasm | 2.7.1.48 | ERR1022481.contigs.RAST.CDS.2464 or ERR1022481.contigs.RAST.CDS.1150 | -
RNTR4: ribonucleoside-triphosphate reductase (UTP) | Reduced thioredoxin + UTP => dUTP + H2O + Oxidized thioredoxin | cytoplasm | 1.17.4.2 | ERR1022481.contigs.RAST.CDS.232 | -
PUNP1: Purine-Nucleoside Phosphorylase (Adenosine) | Adenosine + phosphate <=> Adenine + alpha-D-Ribose 1-phosphate | cytoplasm | 2.4.2.1 | ERR1022481.contigs.RAST.CDS.358 | -
ADD: adenine deaminase | Adenine + H2O + H+ => Hypoxanthine + Ammonium | cytoplasm | 3.5.4.2 | ERR1022481.contigs.RAST.CDS.3298 | -
HXAND: hypoxanthine dehydrogenase | H2O + Hypoxanthine + NAD+ => H+ + NADH + Xanthine | cytoplasm | 1.17.1.4 | ERR1022481.contigs.RAST.CDS.283 or ERR1022481.contigs.RAST.CDS.284 | -
PUNP7: Purine-Nucleoside Phosphorylase (Xanthosine) | phosphate + xanthosine <=> alpha-D-Ribose 1-phosphate + Xanthine | cytoplasm | 2.4.2.-, 2.4.2.1 | ERR1022481.contigs.RAST.CDS.358 | -
RNTR1: ribonucleoside-triphosphate reductase (ATP) | ATP + Reduced thioredoxin => dATP + H2O + Oxidized thioredoxin | cytoplasm | 1.17.4.2 | ERR1022481.contigs.RAST.CDS.232 | -
RNTR2: ribonucleoside-triphosphate reductase (GTP) | GTP + Reduced thioredoxin => dGTP + H2O + Oxidized thioredoxin | cytoplasm | 1.17.4.2 | ERR1022481.contigs.RAST.CDS.232 | -
TMDK1: Thymidine Kinase (ATP:Thymidine) | ATP + Thymidine => ADP + dTMP + H+ | cytoplasm | 2.7.1.145, 2.7.1.21 | ERR1022481.contigs.RAST.CDS.2915 | -
DTMPK: DTMP Kinase | ATP + dTMP => ADP + dTDP | cytoplasm | 2.7.4.12, 2.7.4.13, 2.7.4.9 | - | -
NDPK4: Nucleoside-Diphosphate Kinase (ATP:dTDP) | ATP + dTDP <=> ADP + dTTP | cytoplasm | 2.7.4.6 | - | -
UMPK: UMP Kinase | ATP + UMP <=> ADP + UDP | cytoplasm | 2.7.4.14, 2.7.4.22, 2.7.4.4 | - | -